Organism: Triticum turgidum
Source: MapMan bin assignment (PLAZA 5.0)

Genes assigned to this bin (2):
- TRITD4Bv1G025000
- TRITD4Av1G179140

MapMan bin: Coenzyme metabolism > FMN/FAD biosynthesis > FMN hydrolase
Identifier: 7.10.10
Parent bin: Coenzyme metabolism > FMN/FAD biosynthesis
